MapMan bin: RNA processing > pre-mRNA splicing > spliceosome-associated non-snRNP MOS4-associated complex (MAC) > recruitment to spliceosome > arginine methyltransferase (PRMT5/CAU1)
Species: Allium sativum
Database: MapMan bin assignment (PLAZA 5.0)
Identifier: 16.2.5.3.1
Parent bin: RNA processing > pre-mRNA splicing > spliceosome-associated non-snRNP MOS4-associated complex (MAC) > recruitment to spliceosome

Genes assigned to this bin (1):
- Asa8G05108
